One subsystem of EMBL GEMs Fabibacter pacificus CGMCC 1 12402, a genome-scale metabolic model of Fabibacter pacificus CGMCC 1 12402: 94 reactions and 29 genes.
The model file names no subsystems; reactions are grouped by the subsystem or pathway that their identifiers have in BiGG, VMH, KEGG or MetaCyc, so a group may be only a fragment of its pathway.

1. 1,2 diacylglycerol transport via flipping (periplasm to cytoplasm, n-C12:0)
   1,2-Diacyl-sn-glycerol (didodecanoyl, n-C12:0) [periplasm] -> 1,2-Diacyl-sn-glycerol (didodecanoyl, n-C12:0) [cytosol]

2. 1,2 diacylglycerol transport via flipping (periplasm to cytoplasm, n-C14:0)
   1,2-Diacyl-sn-glycerol (ditetradecanoyl, n-C14:0) [periplasm] -> 1,2-Diacyl-sn-glycerol (ditetradecanoyl, n-C14:0) [cytosol]

3. 1,2 diacylglycerol transport via flipping (periplasm to cytoplasm, n-C14:1)
   1,2-Diacyl-sn-glycerol (ditetradec-7-enoyl, n-C14:1) [periplasm] -> 1,2-Diacyl-sn-glycerol (ditetradec-7-enoyl, n-C14:1) [cytosol]

4. 1,2 diacylglycerol transport via flipping (periplasm to cytoplasm, n-C16:1)
   1,2-Diacyl-sn-glycerol (dihexadec-9-enoyl, n-C16:1) [periplasm] -> 1,2-Diacyl-sn-glycerol (dihexadec-9-enoyl, n-C16:1) [cytosol]

5. 1,2 diacylglycerol transport via flipping (periplasm to cytoplasm, n-C18:1)
   1,2-Diacyl-sn-glycerol (dioctadec-11-enoyl, n-C18:1) [periplasm] -> 1,2-Diacyl-sn-glycerol (dioctadec-11-enoyl, n-C18:1) [cytosol]

6. 2-Acyl-sn-glycero-3-phosphoglycerol (n-C14:0) transporter via facilitated diffusion (periplasm)
   2-Acyl-sn-glycero-3-phosphoglycerol (n-C14:0) [periplasm] -> 2-Acyl-sn-glycero-3-phosphoglycerol (n-C14:0) [cytosol]

7. 2-Acyl-sn-glycero-3-phosphoglycerol (n-C14:1) transporter via facilitated diffusion (periplasm)
   2-Acyl-sn-glycero-3-phosphoglycerol (n-C14:1) [periplasm] -> 2-Acyl-sn-glycero-3-phosphoglycerol (n-C14:1) [cytosol]

8. 2-Acyl-sn-glycero-3-phosphoglycerol (n-C16:0) transporter via facilitated diffusion (periplasm)
   2-Acyl-sn-glycero-3-phosphoglycerol (n-C16:0) [periplasm] -> 2-Acyl-sn-glycero-3-phosphoglycerol (n-C16:0) [cytosol]

9. 2-Acyl-sn-glycero-3-phosphoglycerol (n-C16:1) transporter via facilitated diffusion (periplasm)
   2-Acyl-sn-glycero-3-phosphoglycerol (n-C16:1) [periplasm] -> 2-Acyl-sn-glycero-3-phosphoglycerol (n-C16:1) [cytosol]

10. 2-Acyl-sn-glycero-3-phosphoglycerol (n-C18:0) transporter via facilitated diffusion (periplasm)
   2-Acyl-sn-glycero-3-phosphoglycerol (n-C18:0) [periplasm] -> 2-Acyl-sn-glycero-3-phosphoglycerol (n-C18:0) [cytosol]

11. 2-Acyl-sn-glycero-3-phosphoglycerol (n-C18:1) transporter via facilitated diffusion (periplasm)
   2-Acyl-sn-glycero-3-phosphoglycerol (n-C18:1) [periplasm] -> 2-Acyl-sn-glycero-3-phosphoglycerol (n-C18:1) [cytosol]

12. H+/Isovalerate symport (periplasm)
   H+ [periplasm] + 3-Methylbutanoic acid [periplasm] -> H+ [cytosol] + 3-Methylbutanoic acid [cytosol]
   Genes: BMW98_RS02670

13. Na+/Isovalerate symport (periplasm)
   Sodium [periplasm] + 3-Methylbutanoic acid [periplasm] -> Sodium [cytosol] + 3-Methylbutanoic acid [cytosol]
   Genes: BMW98_RS02670

14. 4-hydroxy-L-threonine transport
   H+ [periplasm] + 4-Hydroxy-L-threonine [periplasm] <-> 4-Hydroxy-L-threonine [cytosol] + H+ [cytosol]

15. 5-Dehydro-D-gluconate transport via proton symport, reversible (periplasm)
   5-Dehydro-D-gluconate [periplasm] + H+ [periplasm] <-> 5-Dehydro-D-gluconate [cytosol] + H+ [cytosol]
   Genes: BMW98_RS11505

16. Acetate reversible transport via proton symport (periplasm)
   Acetate [periplasm] + H+ [periplasm] <-> Acetate [cytosol] + H+ [cytosol]
   Genes: BMW98_RS02670

17. Na+/Acetate symport (periplasm)
   Acetate [periplasm] + Sodium [periplasm] <-> Acetate [cytosol] + Sodium [cytosol]
   Genes: BMW98_RS02670

18. Arginine/agmatine antiport (periplasm)
   Agmatine [cytosol] + L-Arginine [periplasm] <-> L-Arginine [cytosol] + Agmatine [periplasm]
   Genes: BMW98_RS08905

19. Arsenite transporter via sodium antiport (periplasm)
   Arsenite [cytosol] + Sodium [periplasm] -> Sodium [cytosol] + Arsenite [periplasm]
   Genes: arsB

20. L-aspartate transport in via proton symport (periplasm)
   L-Aspartate [periplasm] + H+ [periplasm] -> L-Aspartate [cytosol] + H+ [cytosol]
   Genes: WP_090257678.1

21. Butyrate transport via proton symport, reversible (periplasm)
   Butyrate (n-C4:0) [periplasm] + H+ [periplasm] <-> Butyrate (n-C4:0) [cytosol] + H+ [cytosol]
   Genes: BMW98_RS02670

22. Butyrate transport via sodium symport (periplasm)
   Butyrate (n-C4:0) [periplasm] + Sodium [periplasm] -> Butyrate (n-C4:0) [cytosol] + Sodium [cytosol]
   Genes: BMW98_RS02670

23. Benzaldehyde transport in via proton symport (periplasm)
   H+ [periplasm] + Benzaldehyde [periplasm] -> H+ [cytosol] + Benzaldehyde [cytosol]

24. CO2 transporter via diffusion (periplasm)
   CO2 [periplasm] <-> CO2 [cytosol]
   Genes: none (spontaneous)

25. D-alanine transport in via proton symport (periplasm)
   D-Alanine [periplasm] + H+ [periplasm] -> D-Alanine [cytosol] + H+ [cytosol]

26. Deoxy D ribose transport via proton symport periplasm
   H+ [periplasm] + Deoxyribose [periplasm] <-> H+ [cytosol] + Deoxyribose [cytosol]
   Genes: fucP

27. Ethanol reversible transport via diffusion (periplasm)
   Ethanol [periplasm] <-> Ethanol [cytosol]
   Genes: none (spontaneous)

28. Iron (II) transport via ABC system (GTP) (periplasm)
   GTP [cytosol] + H2O [cytosol] + Fe2+ [periplasm] -> Fe2+ [cytosol] + GDP [cytosol] + H+ [cytosol] + Phosphate [cytosol]
   Genes: era

29. Iron (III) transport via ABC system (GTP) (periplasm)
   GTP [cytosol] + H2O [cytosol] + Fe3+ [periplasm] -> Fe3+ [cytosol] + GDP [cytosol] + H+ [cytosol] + Phosphate [cytosol]
   Genes: era

30. Enterochelin transport2 via ABC system periplasm
   ATP [cytosol] + Enterochelin [cytosol] + H2O [cytosol] -> ADP [cytosol] + H+ [cytosol] + Phosphate [cytosol] + Enterochelin [periplasm]
   Genes: BMW98_RS16695

31. L-fucose transport via proton symport (periplasm)
   L-Fucose [periplasm] + H+ [periplasm] <-> L-Fucose [cytosol] + H+ [cytosol]
   Genes: fucP

32. Sn-glycerol-3-phosphoethanolamine transport via ABC system (periplasm)
   ATP [cytosol] + H2O [cytosol] + Sn-Glycero-3-phosphoethanolamine [periplasm] -> ADP [cytosol] + Sn-Glycero-3-phosphoethanolamine [cytosol] + H+ [cytosol] + Phosphate [cytosol]

33. Sn-glycerol-3-phosphoglycerol transport via ABC system (periplasm)
   ATP [cytosol] + H2O [cytosol] + Glycerophosphoglycerol [periplasm] -> ADP [cytosol] + Glycerophosphoglycerol [cytosol] + H+ [cytosol] + Phosphate [cytosol]

34. D-galacturonate transport via proton symport, reversible (periplasm)
   D-Galacturonate [periplasm] + H+ [periplasm] <-> D-Galacturonate [cytosol] + H+ [cytosol]
   Genes: BMW98_RS01005

35. D-gluconate transport via proton symport, reversible (periplasm)
   D-Gluconate [periplasm] + H+ [periplasm] <-> D-Gluconate [cytosol] + H+ [cytosol]
   Genes: BMW98_RS11505

36. D-glucose transport in via proton symport (periplasm)
   D-Glucose [periplasm] + H+ [periplasm] -> D-Glucose [cytosol] + H+ [cytosol]
   Genes: WP_090258178.1

37. D-glucuronate transport via proton symport, reversible (periplasm)
   D-Glucuronate [periplasm] + H+ [periplasm] <-> D-Glucuronate [cytosol] + H+ [cytosol]
   Genes: BMW98_RS01005

38. L-glutamate transport via proton symport, reversible (periplasm)
   L-Glutamate [periplasm] + H+ [periplasm] <-> L-Glutamate [cytosol] + H+ [cytosol]
   Genes: WP_090257678.1

39. Glycerol-3-phosphate : phosphate antiporter (periplasm)
   Phosphate [cytosol] + Glycerol 3-phosphate [periplasm] -> Glycerol 3-phosphate [cytosol] + Phosphate [periplasm]

40. Glycerol transport via channel (periplasm)
   Glycerol [cytosol] <-> Glycerol [periplasm]
   Genes: none (spontaneous)

41. H2O transport via diffusion (periplasm)
   H2O [periplasm] <-> H2O [cytosol]
   Genes: none (spontaneous)

42. L-idonate transport via proton symport, reversible (periplasm), EC 3.6.3
   H+ [periplasm] + L-Idonate [periplasm] <-> H+ [cytosol] + L-Idonate [cytosol]
   Genes: BMW98_RS11505

43. Na+/myo-inositol symporter (periplasm)
   Myo-Inositol [periplasm] + Sodium [periplasm] -> Myo-Inositol [cytosol] + Sodium [cytosol]
   Genes: BMW98_RS05105

44. KDO(2)-lipid IV A transport via ABC system (periplasm)
   ATP [cytosol] + H2O [cytosol] + KDO(2)-lipid IV(A) [cytosol] -> ADP [cytosol] + H+ [cytosol] + Phosphate [cytosol] + KDO(2)-lipid IV(A) [periplasm]
   Genes: BMW98_RS05495 or BMW98_RS08060

45. Lactose transport via proton aniport (periplasm)
   Lactose [cytosol] + H+ [periplasm] -> H+ [cytosol] + Lactose [periplasm]
   Genes: BMW98_RS15720

46. Methanol reversible transport via diffusion (periplasm)
   Methanol [periplasm] <-> Methanol [cytosol]
   Genes: none (spontaneous)

47. Manganese (Mn+2) transport in via proton symport (periplasm)
   H+ [periplasm] + Mn2+ [periplasm] -> H+ [cytosol] + Mn2+ [cytosol]
   Genes: BMW98_RS14350

48. Ammonium transport out via K+ antiport (periplasm)
   Potassium [cytosol] + Ammonium [periplasm] -> Ammonium [cytosol] + Potassium [periplasm]
   Genes: BMW98_RS05000

49. Oxalate:Formate antiporter (periplasm)
   Formate [cytosol] + Oxalate [periplasm] <-> Oxalate [cytosol] + Formate [periplasm]

50. Phosphatidate transport via ABC system (n-C12:0, periplasm)
   ATP [cytosol] + H2O [cytosol] + 1,2-didodecanoyl-sn-glycerol 3-phosphate [cytosol] -> ADP [cytosol] + H+ [cytosol] + Phosphate [cytosol] + 1,2-didodecanoyl-sn-glycerol 3-phosphate [periplasm]
   Genes: BMW98_RS05495 or BMW98_RS08060

51. Phosphatidate transport via ABC system (n-C14:0, periplasm)
   ATP [cytosol] + H2O [cytosol] + 1,2-ditetradecanoyl-sn-glycerol 3-phosphate [cytosol] -> ADP [cytosol] + H+ [cytosol] + Phosphate [cytosol] + 1,2-ditetradecanoyl-sn-glycerol 3-phosphate [periplasm]
   Genes: BMW98_RS05495 or BMW98_RS08060

52. Phosphatidate transport via ABC system (n-C14:1, periplasm)
   ATP [cytosol] + H2O [cytosol] + 1,2-ditetradec-7-enoyl-sn-glycerol 3-phosphate [cytosol] -> ADP [cytosol] + H+ [cytosol] + Phosphate [cytosol] + 1,2-ditetradec-7-enoyl-sn-glycerol 3-phosphate [periplasm]
   Genes: BMW98_RS05495 or BMW98_RS08060

53. Phosphatidate transport via ABC system (n-C16:0, periplasm)
   ATP [cytosol] + H2O [cytosol] + 1,2-dihexadecanoyl-sn-glycerol 3-phosphate [cytosol] -> ADP [cytosol] + H+ [cytosol] + Phosphate [cytosol] + 1,2-dihexadecanoyl-sn-glycerol 3-phosphate [periplasm]
   Genes: BMW98_RS05495 or BMW98_RS08060

54. Phosphatidate transport via ABC system (n-C16:1, periplasm)
   ATP [cytosol] + H2O [cytosol] + 1,2-dihexadec-9-enoyl-sn-glycerol 3-phosphate [cytosol] -> ADP [cytosol] + H+ [cytosol] + Phosphate [cytosol] + 1,2-dihexadec-9-enoyl-sn-glycerol 3-phosphate [periplasm]
   Genes: BMW98_RS05495 or BMW98_RS08060

55. Phosphatidate transport via ABC system (n-C18:0, periplasm)
   ATP [cytosol] + H2O [cytosol] + 1,2-dioctadecanoyl-sn-glycerol 3-phosphate [cytosol] -> ADP [cytosol] + H+ [cytosol] + Phosphate [cytosol] + 1,2-dioctadecanoyl-sn-glycerol 3-phosphate [periplasm]
   Genes: BMW98_RS05495 or BMW98_RS08060

56. Phosphatidate transport via ABC system (n-C18:1, periplasm)
   ATP [cytosol] + H2O [cytosol] + 1,2-dioctadec-11-enoyl-sn-glycerol 3-phosphate [cytosol] -> ADP [cytosol] + H+ [cytosol] + Phosphate [cytosol] + 1,2-dioctadec-11-enoyl-sn-glycerol 3-phosphate [periplasm]
   Genes: BMW98_RS05495 or BMW98_RS08060

57. Phosphatidylethanolamine transport via ABC system (n-C12:0, periplasm)
   ATP [cytosol] + H2O [cytosol] + Phosphatidylethanolamine (didodecanoyl, n-C12:0) [cytosol] -> ADP [cytosol] + H+ [cytosol] + Phosphate [cytosol] + Phosphatidylethanolamine (didodecanoyl, n-C12:0) [periplasm]
   Genes: BMW98_RS05495 or BMW98_RS08060

58. Phosphatidylethanolamine transport via ABC system (n-C14:0, periplasm)
   ATP [cytosol] + H2O [cytosol] + Phosphatidylethanolamine (ditetradecanoyl, n-C14:0) [cytosol] -> ADP [cytosol] + H+ [cytosol] + Phosphate [cytosol] + Phosphatidylethanolamine (ditetradecanoyl, n-C14:0) [periplasm]
   Genes: BMW98_RS05495 or BMW98_RS08060

59. Phosphatidylethanolamine transport via ABC system (n-C14:1, periplasm)
   ATP [cytosol] + H2O [cytosol] + Phosphatidylethanolamine (ditetradec-7-enoyl, n-C14:1) [cytosol] -> ADP [cytosol] + H+ [cytosol] + Phosphate [cytosol] + Phosphatidylethanolamine (ditetradec-7-enoyl, n-C14:1) [periplasm]
   Genes: BMW98_RS05495 or BMW98_RS08060

60. Phosphatidylethanolamine transport via ABC system (n-C16:0, periplasm)
   ATP [cytosol] + H2O [cytosol] + Phosphatidylethanolamine (dihexadecanoyl, n-C16:0) [cytosol] -> ADP [cytosol] + H+ [cytosol] + Phosphate [cytosol] + Phosphatidylethanolamine (dihexadecanoyl, n-C16:0) [periplasm]
   Genes: BMW98_RS05495 or BMW98_RS08060

61. Phosphatidylethanolamine transport via ABC system (n-C16:1, periplasm)
   ATP [cytosol] + H2O [cytosol] + Phosphatidylethanolamine (dihexadec-9enoyl, n-C16:1) [cytosol] -> ADP [cytosol] + H+ [cytosol] + Phosphate [cytosol] + Phosphatidylethanolamine (dihexadec-9enoyl, n-C16:1) [periplasm]
   Genes: BMW98_RS05495 or BMW98_RS08060

62. Phosphatidylethanolamine transport via ABC system (n-C18:0, periplasm)
   ATP [cytosol] + H2O [cytosol] + Phosphatidylethanolamine (dioctadecanoyl, n-C18:0) [cytosol] -> ADP [cytosol] + H+ [cytosol] + Phosphate [cytosol] + Phosphatidylethanolamine (dioctadecanoyl, n-C18:0) [periplasm]
   Genes: BMW98_RS05495 or BMW98_RS08060

63. Phosphatidylethanolamine transport via ABC system (n-C18:1, periplasm)
   ATP [cytosol] + H2O [cytosol] + Phosphatidylethanolamine (dioctadec-11-enoyl, n-C18:1) [cytosol] -> ADP [cytosol] + H+ [cytosol] + Phosphate [cytosol] + Phosphatidylethanolamine (dioctadec-11-enoyl, n-C18:1) [periplasm]
   Genes: BMW98_RS05495 or BMW98_RS08060

64. Phosphatidylglycerol transport via ABC system (n-C12:0, periplasm)
   ATP [cytosol] + H2O [cytosol] + Phosphatidylglycerol (didodecanoyl, n-C12:0) [cytosol] -> ADP [cytosol] + H+ [cytosol] + Phosphate [cytosol] + Phosphatidylglycerol (didodecanoyl, n-C12:0) [periplasm]
   Genes: BMW98_RS05495 or BMW98_RS08060

65. Phosphatidylglycerol transport via ABC system (n-C14:0, periplasm)
   ATP [cytosol] + H2O [cytosol] + Phosphatidylglycerol (ditetradecanoyl, n-C14:0) [cytosol] -> ADP [cytosol] + H+ [cytosol] + Phosphate [cytosol] + Phosphatidylglycerol (ditetradecanoyl, n-C14:0) [periplasm]
   Genes: BMW98_RS05495 or BMW98_RS08060

66. Phosphatidylglycerol transport via ABC system (n-C14:1, periplasm)
   ATP [cytosol] + H2O [cytosol] + Phosphatidylglycerol (ditetradec-7-enoyl, n-C14:1) [cytosol] -> ADP [cytosol] + H+ [cytosol] + Phosphate [cytosol] + Phosphatidylglycerol (ditetradec-7-enoyl, n-C14:1) [periplasm]
   Genes: BMW98_RS05495 or BMW98_RS08060

67. Phosphatidylglycerol transport via ABC system (n-C16:0, periplasm)
   ATP [cytosol] + H2O [cytosol] + Phosphatidylglycerol (dihexadecanoyl, n-C16:0) [cytosol] -> ADP [cytosol] + H+ [cytosol] + Phosphate [cytosol] + Phosphatidylglycerol (dihexadecanoyl, n-C16:0) [periplasm]
   Genes: BMW98_RS05495 or BMW98_RS08060

68. Phosphatidylglycerol transport via ABC system (n-C16:1, periplasm)
   ATP [cytosol] + H2O [cytosol] + Phosphatidylglycerol (dihexadec-9-enoyl, n-C16:1) [cytosol] -> ADP [cytosol] + H+ [cytosol] + Phosphate [cytosol] + Phosphatidylglycerol (dihexadec-9-enoyl, n-C16:1) [periplasm]
   Genes: BMW98_RS05495 or BMW98_RS08060

69. Phosphatidylglycerol transport via ABC system (n-C18:0, periplasm)
   ATP [cytosol] + H2O [cytosol] + Phosphatidylglycerol (dioctadecanoyl, n-C18:0) [cytosol] -> ADP [cytosol] + H+ [cytosol] + Phosphate [cytosol] + Phosphatidylglycerol (dioctadecanoyl, n-C18:0) [periplasm]
   Genes: BMW98_RS05495 or BMW98_RS08060

70. Phosphatidylglycerol transport via ABC system (n-C18:1, periplasm)
   ATP [cytosol] + H2O [cytosol] + Phosphatidylglycerol (dioctadec-11-enoyl, n-C18:1) [cytosol] -> ADP [cytosol] + H+ [cytosol] + Phosphate [cytosol] + Phosphatidylglycerol (dioctadec-11-enoyl, n-C18:1) [periplasm]
   Genes: BMW98_RS05495 or BMW98_RS08060

71. Protoheme transport via ABC system (periplasm), EC 3.6.3.41
   ATP [cytosol] + H2O [cytosol] + Protoheme [cytosol] -> ADP [cytosol] + H+ [cytosol] + Phosphate [cytosol] + Protoheme [periplasm]
   Genes: secDF and yajC and tgt

72. Phosphate transport in via three Na+ symporter (periplasm)
   3 Sodium [periplasm] + Phosphate [periplasm] -> 3 Sodium [cytosol] + Phosphate [cytosol]
   Genes: BMW98_RS05845

73. Inorganic diphosphatase (one proton translocation) (periplasm), EC 3.6.1.1
   H2O [cytosol] + Diphosphate [cytosol] -> 2 Phosphate [cytosol] + H+ [periplasm]
   Genes: BMW98_RS15615

74. H+/Propionate symporter (periplasm)
   H+ [periplasm] + Propionate (n-C3:0) [periplasm] -> H+ [cytosol] + Propionate (n-C3:0) [cytosol]
   Genes: BMW98_RS02670

75. Na+/Propionate symporter (periplasm)
   Sodium [periplasm] + Propionate (n-C3:0) [periplasm] -> Sodium [cytosol] + Propionate (n-C3:0) [cytosol]
   Genes: BMW98_RS02670

76. Putrescine transport via ABC system (periplasm), EC 3.6.3.31
   ATP [cytosol] + H2O [cytosol] + Putrescine [periplasm] -> ADP [cytosol] + H+ [cytosol] + Phosphate [cytosol] + Putrescine [cytosol]
   Genes: BMW98_RS11245

77. Pyruvate reversible transport via proton symport (periplasm)
   H+ [periplasm] + Pyruvate [periplasm] <-> H+ [cytosol] + Pyruvate [cytosol]
   Genes: BMW98_RS02670

78. Pyruvate transport via sodium symport
   Sodium [periplasm] + Pyruvate [periplasm] -> Sodium [cytosol] + Pyruvate [cytosol]
   Genes: BMW98_RS02670

79. Salmochelin S4 transport via ABC system periplasm
   ATP [cytosol] + H2O [cytosol] + Salmochelin-S4 [cytosol] -> ADP [cytosol] + H+ [cytosol] + Phosphate [cytosol] + Salmochelin-S4 [periplasm]
   Genes: BMW98_RS16695

80. D Tartrate facilitated transport periplasm
   D-tartrate [periplasm] <-> D-tartrate [cytosol]

81. Taurine transport via ABC system (periplasm), EC 3.6.3.36
   ATP [cytosol] + H2O [cytosol] + Taurine [periplasm] -> ADP [cytosol] + H+ [cytosol] + Phosphate [cytosol] + Taurine [cytosol]

82. L-tyrosine reversible transport via proton symport (periplasm)
   H+ [periplasm] + L-Tyrosine [periplasm] <-> H+ [cytosol] + L-Tyrosine [cytosol]
   Genes: BMW98_RS14810

83. Vanillinproton symport transport
   H+ [periplasm] + Vanillin [periplasm] <-> H+ [cytosol] + Vanillin [cytosol]

84. D-xylose transport in via proton symport (periplasm)
   H+ [periplasm] + D-Xylose [periplasm] -> H+ [cytosol] + D-Xylose [cytosol]
   Genes: BMW98_RS12205

85. L-arabinose transport via proton symport (periplasm)
   L-Arabinose [periplasm] + H+ [periplasm] <-> L-Arabinose [cytosol] + H+ [cytosol]

86. L-arabinose transport via proton antiport (periplasm)
   L-Arabinose [cytosol] + H+ [periplasm] -> H+ [cytosol] + L-Arabinose [periplasm]
   Genes: BMW98_RS15720

87. Arsenate reversible transport via symport (periplasm)
   H+ [periplasm] + Arsenate [periplasm] <-> Arsenate [cytosol] + H+ [cytosol]

88. Arsenate transporter via sodium antiport (periplasm)
   Arsenate [cytosol] + Sodium [periplasm] -> Sodium [cytosol] + Arsenate [periplasm]
   Genes: arsB

89. D-arabinose transport via proton symport (periplasm)
   H+ [periplasm] + D Arabinose [periplasm] -> H+ [cytosol] + D Arabinose [cytosol]

90. D-arabinose transport via proton antiport (periplasm)
   H+ [periplasm] + D Arabinose [cytosol] -> H+ [cytosol] + D Arabinose [periplasm]
   Genes: BMW98_RS06355 or BMW98_RS15720

91. Indole transport via proton symport, irreversible (periplasm)
   H+ [cytosol] + Indole [cytosol] -> H+ [periplasm] + Indole [periplasm]
   Genes: BMW98_RS15105 or BMW98_RS16055 or (BMW98_RS16055 and BMW98_RS16060) or (BMW98_RS16050 and BMW98_RS16055 and BMW98_RS16060)

92. Indole transport via proton symport, reversible (periplasm)
   H+ [periplasm] + Indole [periplasm] <-> H+ [cytosol] + Indole [cytosol]

93. Melibiose transport in via symport (periplasm)
   H+ [periplasm] + Melibiose [periplasm] -> H+ [cytosol] + Melibiose [cytosol]

94. Melibiose transport in via antiport (periplasm)
   Melibiose [cytosol] + H+ [periplasm] -> H+ [cytosol] + Melibiose [periplasm]
   Genes: BMW98_RS15720

Subsystem: Transport, Inner Membrane